Organism: Blautia obeum. Proteins placed by automatic annotation (unreviewed entries).

Sub-pathway: N(2)-acetyl-L-ornithine from L-glutamate
Step 1 of 4: amino-acid N-acetyltransferase (EC 2.3.1.1); glutamate N-acetyltransferase (EC 2.3.1.35). Genes: argJ (ROSSTS7063_02103, A0A174MUB7)
  L-glutamate + acetyl-CoA = N-acetyl-L-glutamate + CoA + H(+) [RHEA:24292]
  N(2)-acetyl-L-ornithine + L-glutamate = N-acetyl-L-glutamate + L-ornithine [RHEA:15349]
Step 2 of 4: acetylglutamate kinase (EC 2.7.2.8). Genes: argB (ROSSTS7063_02104, A0A174MW94)
  N-acetyl-L-glutamate + ATP = N-acetyl-L-glutamyl 5-phosphate + ADP [RHEA:14629]
Step 3 of 4: N-acetyl-gamma-glutamyl-phosphate reductase (EC 1.2.1.38). Genes: argC (ROSSTS7063_02102, A0A174MRK3)
  N-acetyl-L-glutamate 5-semialdehyde + phosphate + NADP(+) = N-acetyl-L-glutamyl 5-phosphate + NADPH + H(+) [RHEA:21588]
Step 4 of 4: acetylornithine transaminase (EC 2.6.1.11). Genes: argD_2 (ROSSTS7063_02105, A0A564TX49)
  N(2)-acetyl-L-ornithine + 2-oxoglutarate = N-acetyl-L-glutamate 5-semialdehyde + L-glutamate [RHEA:18049]

Sub-pathway: carbamoyl phosphate from bicarbonate
Step 1 of 1: carbamoyl-phosphate synthase (glutamine-hydrolyzing) (EC 6.3.5.5). Genes: carA (ROSSTS7063_02178, A0A174MQ48)
  hydrogencarbonate + L-glutamine + 2 ATP + H2O = carbamoyl phosphate + L-glutamate + 2 ADP + phosphate + 2 H(+) [RHEA:18633]
  L-glutamine + H2O = L-glutamate + NH4(+) [RHEA:15889]
Step 1 of 1: carbamoyl-phosphate synthase (glutamine-hydrolyzing) (EC 6.3.5.5); carbamoyl-phosphate synthase (ammonia) (EC 6.3.4.16). Genes: carB (ROSSTS7063_02179, A0A174GGD2)
  hydrogencarbonate + L-glutamine + 2 ATP + H2O = carbamoyl phosphate + L-glutamate + 2 ADP + phosphate + 2 H(+) [RHEA:18633]
  hydrogencarbonate + NH4(+) + 2 ATP = carbamoyl phosphate + 2 ADP + phosphate + 2 H(+) [RHEA:18029]

Sub-pathway: L-arginine from L-ornithine and carbamoyl phosphate
Step 2 of 3: argininosuccinate synthase (EC 6.3.4.5). Genes: argG (ROSSTS7063_02101, A0A174MRM3)
  L-citrulline + L-aspartate + ATP = 2-(N(omega)-L-arginino)succinate + AMP + diphosphate + H(+) [RHEA:10932]
Step 3 of 3: argininosuccinate lyase (EC 4.3.2.1). Genes: argH1 (ROSSTS7063_01135, A0A564SZR1)
  2-(N(omega)-L-arginino)succinate = fumarate + L-arginine [RHEA:24020]

Not placed at a step:
Other members. Genes: argR (ROSSTS7063_00775, A0A564SNJ5)

Pathway: L-arginine biosynthesis (amino-acid biosynthesis) in Blautia obeum.
